Butanoate metabolism in Planifilum fimeticola

Class: Lipid metabolism. Proteins placed by automatic annotation (unreviewed entries).

Other members. Genes: CLV97_10380 (A0A2T0LI10)
